Tricarboxylic acid cycle in Hymenobacter jejuensis

Class: Carbohydrate metabolism. Proteins placed by automatic annotation (unreviewed entries).

Sub-pathway: (S)-malate from fumarate
Step 1 of 1: fumarate hydratase (EC 4.2.1.2). Genes: fumC (FHG12_08280, A0A5B8A041)
  (S)-malate = fumarate + H2O [RHEA:12460]

Sub-pathway: oxaloacetate from (S)-malate (quinone route)
Step 1 of 1: malate dehydrogenase (quinone) (EC 1.1.5.4). Genes: mqo (FHG12_14865, A0A5B8A1N2)
  (S)-malate + a quinone = a quinol + oxaloacetate [RHEA:46012]

Sub-pathway: isocitrate from oxaloacetate
Step 1 of 2: citrate synthase (unknown stereospecificity) (EC 2.3.3.16); citrate (Si)-synthase (EC 2.3.3.1). Genes: FHG12_19120 (A0A5B8A6R9)
  oxaloacetate + acetyl-CoA + H2O = citrate + CoA + H(+) [RHEA:16845]
Step 2 of 2: aconitate hydratase (EC 4.2.1.3). Genes: FHG12_02615 (A0A5B7ZWS9)
  citrate = D-threo-isocitrate [RHEA:10336]

Sub-pathway: succinate from succinyl-CoA (ligase route)
Step 1 of 1: succinate--CoA ligase (ADP-forming) (EC 6.2.1.5); succinate--CoA ligase (GDP-forming) (EC 6.2.1.4). Genes: sucC (FHG12_02315, A0A5B7ZWU9), sucD (FHG12_04905, A0A5B7ZY99)
  succinate + ATP + CoA = succinyl-CoA + ADP + phosphate [RHEA:17661]
  GTP + succinate + CoA = succinyl-CoA + GDP + phosphate [RHEA:22120]
